# Protein translocation > chloroplast > outer envelope TOC translocation system > translocation channel (Toc75-III)

Organism: Musa acuminata
Source: MapMan bin assignment (PLAZA 5.0)

Genes assigned to this bin (3):
- Ma10_g13860
- Ma09_g03840
- Ma06_g16720

Identifier: 23.1.2.1
Parent bin: Protein translocation > chloroplast > outer envelope TOC translocation system
